NAD(+) biosynthesis in Pseudoramibacter porci

Class: Cofactor biosynthesis. Proteins placed by automatic annotation (unreviewed entries).

Sub-pathway: iminoaspartate from L-aspartate (oxidase route)
Step 1 of 1: L-aspartate oxidase (EC 1.4.3.16). Genes: FYJ52_04295 (A0A7X2NFF7)
  L-aspartate + O2 = iminosuccinate + H2O2 [RHEA:25876]

Sub-pathway: nicotinate D-ribonucleotide from nicotinate
Step 1 of 1: nicotinate phosphoribosyltransferase (EC 6.3.4.21). Genes: FYJ52_03090 (A0A7X2NF92)
  5-phospho-alpha-D-ribose 1-diphosphate + nicotinate + ATP + H2O = nicotinate beta-D-ribonucleotide + ADP + phosphate + diphosphate [RHEA:36163]

Sub-pathway: quinolinate from iminoaspartate
Step 1 of 1: quinolinate synthase (EC 2.5.1.72). Genes: nadA (FYJ52_04300, A0A7X2NFT3)
  iminosuccinate + dihydroxyacetone phosphate = quinolinate + phosphate + 2 H2O + H(+) [RHEA:25888]

Sub-pathway: nicotinate D-ribonucleotide from quinolinate
Step 1 of 1: nicotinate-nucleotide diphosphorylase (carboxylating) (EC 2.4.2.19). Genes: nadC (FYJ52_04290, A0A7X2NFQ4)
  nicotinate beta-D-ribonucleotide + CO2 + diphosphate = quinolinate + 5-phospho-alpha-D-ribose 1-diphosphate + 2 H(+) [RHEA:12733]

Sub-pathway: deamido-NAD(+) from nicotinate D-ribonucleotide
Step 1 of 1: nicotinate-nucleotide adenylyltransferase (EC 2.7.7.18). Genes: nadD (FYJ52_05585, A0A7X2NG11)
  nicotinate beta-D-ribonucleotide + ATP + H(+) = deamido-NAD(+) + diphosphate [RHEA:22860]

Sub-pathway: NAD(+) from deamido-NAD(+) (L-Gln route)
Step 1 of 1: NAD(+) synthase (glutamine-hydrolyzing) (EC 6.3.5.1). Genes: nadE (FYJ52_08770, A0A7X2NH73)
  deamido-NAD(+) + L-glutamine + ATP + H2O = L-glutamate + AMP + diphosphate + NAD(+) + H(+) [RHEA:24384]
